L-valine degradation in Xiphorhynchus elegans

Class: Amino-acid degradation. Proteins placed by automatic annotation (unreviewed entries).

Member: 3-hydroxyisobutyryl-CoA hydrolase (EC 3.1.2.4). Genes: Hibch (XIPELE_R00239, A0A7L3P0C3)
  3-hydroxy-2-methylpropanoyl-CoA + H2O = 3-hydroxy-2-methylpropanoate + CoA + H(+) [RHEA:20888]
